# Folate biosynthesis - Apis laboriosa (Himalayan honeybee)
KEGG pathway alab00790
Organism: Apis laboriosa (Himalayan honeybee) (Eukaryotes > Animals > Insects > Hymenoptera)
Genes are placed on KEGG's reference pathway by orthology. The organism may not use every step.
Class: Metabolism > Metabolism of cofactors and vitamins

## Tetrahydrobiopterin biosynthesis, GTP => BH4 (module M00842, complete in this genome)
Step 1: GTP => Formamidopyrimidine nucleoside triphosphate. GTP + H2O <=> Formamidopyrimidine nucleoside triphosphate (R00428, EC 3.5.4.16). Catalysed by GTP cyclohydrolase IA: Pu (122720399).
Step 2: Formamidopyrimidine nucleoside triphosphate => 2,5-Diaminopyrimidine nucleoside triphosphate. Formamidopyrimidine nucleoside triphosphate + H2O <=> 2,5-Diaminopyrimidine nucleoside triphosphate + Formate (R05046, EC 3.5.4.16). Catalysed by GTP cyclohydrolase IA: Pu.
Step 3: 2,5-Diaminopyrimidine nucleoside triphosphate <=> 2,5-Diamino-6-(5'-triphosphoryl-3',4'-trihydroxy-2'-oxopentyl)-amino-4-oxopyrimidine (R05048, EC 3.5.4.16). Catalysed by GTP cyclohydrolase IA: Pu.
Step 4: 2,5-Diamino-6-(5'-triphosphoryl-3',4'-trihydroxy-2'-oxopentyl)-amino-4-oxopyrimidine => 7,8-Dihydroneopterin 3'-triphosphate. 7,8-Dihydroneopterin 3'-triphosphate + H2O <=> 2,5-Diamino-6-(5'-triphosphoryl-3',4'-trihydroxy-2'-oxopentyl)-amino-4-oxopyrimidine (R04639, EC 3.5.4.16). Catalysed by GTP cyclohydrolase IA: Pu.
Step 5: 7,8-Dihydroneopterin 3'-triphosphate => 6-Pyruvoyltetrahydropterin. 7,8-Dihydroneopterin 3'-triphosphate <=> 6-Pyruvoyltetrahydropterin + Triphosphate (R04286, EC 4.2.3.12). Catalysed by 6-pyruvoyltetrahydropterin/6-carboxytetrahydropterin synthase: purple (122715945).
Step 6: 6-Pyruvoyltetrahydropterin => Tetrahydrobiopterin. Tetrahydrobiopterin + 2 NADP+ <=> 6-Pyruvoyltetrahydropterin + 2 NADPH + 2 H+ (R08208, EC 1.1.1.153). Catalysed by sepiapterin reductase: Sptr (122720955).

## Molybdenum cofactor biosynthesis, GTP => molybdenum cofactor (module M00880, complete in this genome)
Step 1: GTP => (8S)-3',8-Cyclo-7,8-dihydroguanosine 5'-triphosphate. GTP + S-Adenosyl-L-methionine + Reduced acceptor <=> (8S)-3',8-Cyclo-7,8-dihydroguanosine 5'-triphosphate + 5'-Deoxyadenosine + L-Methionine + Acceptor (R09394, EC 4.1.99.22). Catalysed by GTP 3',8-cyclase / cyclic pyranopterin monophosphate synthase: Mocs1 (122720127).
Step 2: (8S)-3',8-Cyclo-7,8-dihydroguanosine 5'-triphosphate => Precursor Z. (8S)-3',8-Cyclo-7,8-dihydroguanosine 5'-triphosphate + H2O <=> Precursor Z + Diphosphate (R11372, EC 4.6.1.17). Catalysed by GTP 3',8-cyclase / cyclic pyranopterin monophosphate synthase: Mocs1.
Step 3: Precursor Z => Molybdopterin. Precursor Z + 2 Thiocarboxy-[sulfur-carrier protein] <=> Molybdopterin + 2 Sulfur-carrier protein (R09395, EC 2.8.1.12). Catalysed by molybdopterin synthase catalytic subunit: Mocs2B (122715225).
Step 4: Molybdopterin => Adenylated molybdopterin. ATP + Molybdopterin <=> Diphosphate + Adenylated molybdopterin (R09726, EC 2.7.7.75). Catalysed by gephyrin: cin (122719283).
Step 5: Adenylated molybdopterin => Molybdoenzyme molybdenum cofactor. Adenylated molybdopterin + Molybdate <=> Molybdoenzyme molybdenum cofactor + AMP + H2O (R09735, EC 2.10.1.1). Catalysed by gephyrin: cin.

## Tetrahydrofolate biosynthesis, GTP => THF (module M00126, partly present)
Step 1: GTP => Formamidopyrimidine nucleoside triphosphate. Reaction R00428 (Pu), as in step 1 of module M00842.
Step 2: Formamidopyrimidine nucleoside triphosphate => 2,5-Diaminopyrimidine nucleoside triphosphate. Reaction R05046 (Pu), as in step 2 of module M00842.
Step 3: 2,5-Diaminopyrimidine nucleoside triphosphate => 2,5-Diamino-6-(5'-triphosphoryl-3',4'-trihydroxy-2'-oxopentyl)-amino-4-oxopyrimidine. Reaction R05048 (Pu), as in step 3 of module M00842.
Step 4: 2,5-Diamino-6-(5'-triphosphoryl-3',4'-trihydroxy-2'-oxopentyl)-amino-4-oxopyrimidine => 7,8-Dihydroneopterin 3'-triphosphate. Reaction R04639 (Pu), as in step 4 of module M00842.
Step 5: 7,8-Dihydroneopterin 3'-triphosphate => Dihydroneopterin phosphate. Reaction R04638. No gene is listed for this step.
Step 6: Dihydroneopterin phosphate => 7,8-Dihydroneopterin. Reaction R04621. No gene is listed for this step.
- Alternative to steps 5-6: 7,8-Dihydroneopterin 3'-triphosphate => 7,8-Dihydroneopterin. 7,8-Dihydroneopterin 3'-triphosphate + 3 H2O <=> 7,8-Dihydroneopterin + 3 Orthophosphate (R04620, EC 3.1.3.1). Catalysed by alkaline phosphatase: 122717316, 122711159, 122720915.
Step 7: 7,8-Dihydroneopterin => 6-(Hydroxymethyl)-7,8-dihydropterin. Reaction R03504. No gene is listed for this step.
Step 8: 6-(Hydroxymethyl)-7,8-dihydropterin => 6-Hydroxymethyl-7,8-dihydropterin diphosphate. Reaction R03503. No gene is listed for this step.
Step 9: From the product of step 7: 6-(Hydroxymethyl)-7,8-dihydropterin => Dihydropteroate. Reaction R03066. No gene is listed for this step.
Step 10: From the product of step 8: 6-Hydroxymethyl-7,8-dihydropterin diphosphate => Dihydropteroate. Reaction R03067. No gene is listed for this step.
Step 11: Dihydropteroate => Dihydrofolate. ATP + Dihydropteroate + L-Glutamate <=> ADP + Orthophosphate + Dihydrofolate (R02237, EC 6.3.2.17). Catalysed by folylpolyglutamate synthase: Fpgs1 (122716418).
Step 12: Dihydrofolate <=> Tetrahydrofolate. Tetrahydrofolate + NAD+ <=> Dihydrofolate + NADH + H+ (R00936, EC 1.5.1.3). Catalysed by dihydrofolate reductase: Dhfr (122714366). Alternatively: Tetrahydrofolate + NADP+ <=> Dihydrofolate + NADPH + H+ (R00939, EC 1.5.1.3). Catalysed by dihydrofolate reductase: Dhfr.

## Further reactions
- 7,8-Dihydroneopterin 3'-triphosphate => 6-Carboxy-5,6,7,8-tetrahydropterin. 7,8-Dihydroneopterin 3'-triphosphate + H2O <=> 6-Carboxy-5,6,7,8-tetrahydropterin + Acetaldehyde + Triphosphate (R09959, EC 4.1.2.50). Catalysed by 6-pyruvoyltetrahydropterin/6-carboxytetrahydropterin synthase: purple.
- Dihydrofolate <=> Folate. Dihydrofolate + NAD+ <=> Folate + NADH + H+ (R02235, EC 1.5.1.3). Catalysed by dihydrofolate reductase: Dhfr.
- Folate => Tetrahydrofolate. Tetrahydrofolate + 2 NAD+ <=> Folate + 2 NADH + 2 H+ (R00937, EC 1.5.1.3). Catalysed by dihydrofolate reductase: Dhfr.
- Tetrahydrofolate <=> THF-L-glutamate. ATP + Tetrahydrofolate + L-Glutamate <=> ADP + Orthophosphate + THF-L-glutamate (R00942, EC 6.3.2.17). Catalysed by folylpolyglutamate synthase: Fpgs1.
- Folate => Tetrahydrofolate. Tetrahydrofolate + 2 NADP+ <=> Folate + 2 NADPH + 2 H+ (R00940, EC 1.5.1.3). Catalysed by dihydrofolate reductase: Dhfr.
- Dihydrofolate <=> Folate. Dihydrofolate + NADP+ <=> Folate + NADPH + H+ (R02236, EC 1.5.1.3). Catalysed by dihydrofolate reductase: Dhfr.
- 6-Pyruvoyltetrahydropterin => Pyrimidodiazepine. Pyrimidodiazepine + Glutathione disulfide + H2O <=> 6-Pyruvoyltetrahydropterin + 2 Glutathione (R03984, EC 1.5.4.1). Catalysed by pyrimidodiazepine synthase: 122716860.
- 6-Pyruvoyltetrahydropterin => 6-Lactoyl-5,6,7,8-tetrahydropterin. 6-Lactoyl-5,6,7,8-tetrahydropterin + NADP+ <=> 6-Pyruvoyltetrahydropterin + NADPH + H+ (R04285, EC 1.1.1.184, 1.1.1.21). Catalysed by aldehyde reductase: 122713939, 122714012; carbonyl reductase 1: 122712060.
- 6-Lactoyl-5,6,7,8-tetrahydropterin => Tetrahydrobiopterin. Tetrahydrobiopterin + NADP+ <=> 6-Lactoyl-5,6,7,8-tetrahydropterin + NADPH + H+ (R01813, EC 1.1.1.153). Catalysed by sepiapterin reductase: Sptr.
- Tetrahydrobiopterin => 4a-Hydroxytetrahydrobiopterin. L-Phenylalanine + Tetrahydrobiopterin + Oxygen <=> L-Tyrosine + 4a-Hydroxytetrahydrobiopterin (R07211, EC 1.14.16.1). Catalysed by phenylalanine-4-hydroxylase: Hn (122715246).
- 4a-Hydroxytetrahydrobiopterin => Dihydrobiopterin. 4a-Hydroxytetrahydrobiopterin <=> Dihydrobiopterin + H2O (R04734, EC 4.2.1.96). Catalysed by 4a-hydroxytetrahydrobiopterin dehydratase: Pcd (122713108).
- Dihydrobiopterin <=> Tetrahydrobiopterin. Dihydrobiopterin + NADH + H+ <=> Tetrahydrobiopterin + NAD+ (R01793, EC 1.5.1.34). Catalysed by dihydropteridine reductase: Dhpr (122713825).
- Tetrahydrobiopterin => 4a-Hydroxytetrahydrobiopterin. L-Tyrosine + Tetrahydrobiopterin + Oxygen <=> 3,4-Dihydroxy-L-phenylalanine + 4a-Hydroxytetrahydrobiopterin (R07212, EC 1.14.16.2). Catalysed by tyrosine 3-monooxygenase: ple (122716565).
- Tetrahydrobiopterin => 4a-Hydroxytetrahydrobiopterin. L-Tryptophan + Tetrahydrobiopterin + Oxygen <=> 5-Hydroxy-L-tryptophan + 4a-Hydroxytetrahydrobiopterin (R07213, EC 1.14.16.4). Catalysed by tryptophan 5-monooxygenase: Trhn (122716618).
- Dihydrobiopterin <=> Tetrahydrobiopterin. Dihydrobiopterin + NADPH + H+ <=> Tetrahydrobiopterin + NADP+ (R01794, EC 1.5.1.34). Catalysed by dihydropteridine reductase: Dhpr.
- 7,8-Dihydrobiopterin => Tetrahydrobiopterin. Tetrahydrobiopterin + NADP+ <=> 7,8-Dihydrobiopterin + NADPH + H+ (R11765, EC 1.5.1.3). Catalysed by dihydrofolate reductase: Dhfr.
- Sepiapterin => 7,8-Dihydrobiopterin. 7,8-Dihydrobiopterin + NADP+ <=> Sepiapterin + NADPH + H+ (R02975, EC 1.1.1.153, 1.1.1.184). Catalysed by sepiapterin reductase: Sptr; carbonyl reductase 1: 122712060.
- 6-Pyruvoyltetrahydropterin => 6-(1'-Hydroxy-2'-oxopropyl)-tetrahydropterin. 6-(1'-Hydroxy-2'-oxopropyl)-tetrahydropterin + NADP+ <=> 6-Pyruvoyltetrahydropterin + NADPH + H+ (R11763, EC 1.1.1.153). Catalysed by sepiapterin reductase: Sptr.
- 6-(1'-Hydroxy-2'-oxopropyl)-tetrahydropterin => Tetrahydrobiopterin. Tetrahydrobiopterin + NADP+ <=> 6-(1'-Hydroxy-2'-oxopropyl)-tetrahydropterin + NADPH + H+ (R11764, EC 1.1.1.21). Catalysed by aldehyde reductase: 122713939, 122714012.
- Molybdoenzyme molybdenum cofactor => Thio-molybdenum cofactor. Molybdoenzyme molybdenum cofactor + L-Cysteine + Reduced acceptor + H+ <=> Thio-molybdenum cofactor + L-Alanine + H2O + Acceptor (R11583, EC 2.8.1.9). Catalysed by molybdenum cofactor sulfurtransferase: mal (122718518).
- THF-polyglutamate <=> THF-polyglutamate. ATP + THF-polyglutamate(n) + L-Glutamate <=> ADP + Orthophosphate + THF-polyglutamate(n+1) (R04241, EC 6.3.2.17). Catalysed by folylpolyglutamate synthase: Fpgs1.

## Modules complete in this genome
- Tetrahydrobiopterin biosynthesis, GTP => BH4 (M00842)
- Molybdenum cofactor biosynthesis, GTP => molybdenum cofactor (M00880)
